# Fam171a1
Organism: Mus musculus (translated from human by orthology)
Evidence: text mining, prediction, high-throughput screens or automatic expansion of pathway diagrams; not curated as such by hand
Identifier: A2ATK9

Text-mined or predicted regulation:
Transcription factors without a cited paper, each regulates transcription of Fam171a1: Cebpa, Egr1, Esr1, Ets1, Fos, Foxa1, Gata3, Hnf4a, Prdm14, Sox2, Spi1, Tfap2c, Znf263 [PAZAR, DoRothEA confidence D]; Ctcf [HOCOMOCO, JASPAR, PAZAR, ReMap, DoRothEA confidence B]; Eomes, Gata1, Hif1a, Ikzf1, Pax8, Six2, Smad4, Tal1 [ReMap, DoRothEA confidence D]; Gata2 [PAZAR, ReMap, DoRothEA confidence B]; Maff, Mafk [ENCODE-proximal]